A KEGG organism pathway
Organism: Rosa chinensis (China rose) (Eukaryotes > Plants > Eudicots > Rose family)
Projected from a reference pathway through KEGG orthologs, so not all of it need apply to this organism.

Interactions and regulation (reference wiring, genes placed by orthology):
- 112166314 [PEX1] is linked to 112169827 [PEX6] (relation type not given).
- 112167753 [PEX7] is linked to 112167242 [PEX5] (relation type not given).
- 112167242 [PEX5] is linked to 112178776 [PEX14] (relation type not given).
- 112178920 [PEX13]/112180794 [PEX13] is linked to 112178776 [PEX14] (relation type not given).

Genes:
- 112179340: peroxisome biogenesis protein 16 isoform X1 [K13335]
- 112175224: peroxisome biogenesis protein 3-2 [K13336]
- 112180744: peroxisome biogenesis protein 19-2 [K13337]
- 112166314: peroxisome biogenesis protein 1 isoform X1 [K13338; EC 3.6.4.-]
- 112169827: peroxisome biogenesis protein 6 [K13339; EC 3.6.4.-]
- 112167753: peroxisome biogenesis protein 7 [K13341]
- 112167242: peroxisome biogenesis protein 5 [K13342]
- 112178776: peroxisomal membrane protein PEX14 isoform X1 [K13343]
- 112178920: peroxisomal membrane protein 13 isoform X1 [K13344]
- 112180794: peroxisomal membrane protein 13 isoform X1 [K13344]
- 112191548: peroxisome biogenesis protein 12 [K13345]
- 112174691: peroxisome biogenesis factor 10 [K13346; EC 2.3.2.27]
- 112198599: peroxisome biogenesis factor 10 [K13346; EC 2.3.2.27]
- 112189181: peroxisome biogenesis protein 2 [K06664; EC 2.3.2.27, 2.3.2.36]
- 112191610: protein sym-1 [K13347]
- 112198027: peroxisomal membrane protein PMP22 [K13347]
- 112201511: peroxisomal membrane protein PMP22 [K13347]
- 112166879: uncharacterized protein LOC112166879 [K13348]
- 112168974: protein Mpv17 [K13348]
- 112170507: PXMP2/4 family protein 4 isoform X1 [K13348]
- 112187797: protein sym-1 [K13348]
- 112188577: protein Mpv17 [K13348]
- 112190024: uncharacterized protein LOC112190024 [K13348]
- 112175355: peroxisomal nicotinamide adenine dinucleotide carrier [K13354]
- 112182917: peroxisomal nicotinamide adenine dinucleotide carrier [K13354]
- 112193964: peroxisomal adenine nucleotide carrier 1 [K13354]
- 112197231: peroxisomal adenine nucleotide carrier 1 [K13354]
- 112195257: 2-hydroxyacyl-CoA lyase [K12261; EC 4.1.2.63]
- 112196835: phytanoyl-CoA dioxygenase [K00477; EC 1.14.11.18]
- 112178797: peroxisomal acyl-coenzyme A oxidase 1 [K00232; EC 1.3.3.6]
- 112186191: acyl-coenzyme A oxidase 2, peroxisomal [K00232; EC 1.3.3.6]
- 112187633: acyl-coenzyme A oxidase 3, peroxisomal [K00232; EC 1.3.3.6]
- 112191485: peroxisomal acyl-coenzyme A oxidase 1 [K00232; EC 1.3.3.6]
- 112192298: peroxisomal acyl-coenzyme A oxidase 1 [K00232; EC 1.3.3.6]
- 112195067: acyl-coenzyme A oxidase 4, peroxisomal [K00232; EC 1.3.3.6]
- 112172686: 3-ketoacyl CoA thiolase 1, peroxisomal [K07513; EC 2.3.1.16]
- 112200615: 3-ketoacyl-CoA thiolase 2, peroxisomal [K07513; EC 2.3.1.16]
- 112164582: peroxisomal 2,4-dienoyl-CoA reductase [(3E)-enoyl-CoA-producing] [K13237; EC 1.3.1.124]
- 112202202: peroxisomal 2,4-dienoyl-CoA reductase [(3E)-enoyl-CoA-producing] [K13237; EC 1.3.1.124]
- 112200972: delta(3,5)-Delta(2,4)-dienoyl-CoA isomerase, peroxisomal [K12663; EC 5.3.3.21]
- 112195318: ABC transporter D family member 1 isoform X1 [K25819; EC 7.6.2.4]
- 112169814: long chain acyl-CoA synthetase 2 isoform X1 [K01897; EC 6.2.1.3]
- 112169817: LOW QUALITY PROTEIN: long chain acyl-CoA synthetase 2 [K01897; EC 6.2.1.3]
- 112172583: long chain acyl-CoA synthetase 9, chloroplastic [K01897; EC 6.2.1.3]
- 112176978: long chain acyl-CoA synthetase 4 [K01897; EC 6.2.1.3]
- 112186068: long chain acyl-CoA synthetase 8 [K01897; EC 6.2.1.3]
- 112186082: long chain acyl-CoA synthetase 8 [K01897; EC 6.2.1.3]
- 112193643: long chain acyl-CoA synthetase 1 isoform X1 [K01897; EC 6.2.1.3]
- 112193790: long chain acyl-CoA synthetase 6, peroxisomal [K01897; EC 6.2.1.3]
- 112194919: long chain acyl-CoA synthetase 1 [K01897; EC 6.2.1.3]
- 112196817: probable acyl-activating enzyme 16, chloroplastic [K01897; EC 6.2.1.3]
- 112197149: long chain acyl-CoA synthetase 6, peroxisomal [K01897; EC 6.2.1.3]
- 112197401: probable acyl-activating enzyme 16, chloroplastic [K01897; EC 6.2.1.3]
- 112197812: probable acyl-activating enzyme 16, chloroplastic isoform X1 [K01897; EC 6.2.1.3]
- 112187278: nudix hydrolase 19, chloroplastic [K03426; EC 3.6.1.22]
- 112168296: malonyl-CoA decarboxylase, mitochondrial [K01578; EC 4.1.1.9]
- 112164061: fatty acyl-CoA reductase 1 [K13356; EC 1.2.1.84]
- 112165436: fatty acyl-CoA reductase 1 isoform X1 [K13356; EC 1.2.1.84]
- 112167299: fatty acyl-CoA reductase 1 isoform X1 [K13356; EC 1.2.1.84]
- 112167579: alcohol-forming fatty acyl-CoA reductase isoform X1 [K13356; EC 1.2.1.84]
- 112177501: probable fatty acyl-CoA reductase 5 [K13356; EC 1.2.1.84]
- 112177878: fatty acyl-CoA reductase 3 [K13356; EC 1.2.1.84]
- 112180929: probable fatty acyl-CoA reductase 5 [K13356; EC 1.2.1.84]
- 112191699: fatty acyl-CoA reductase 3 isoform X2 [K13356; EC 1.2.1.84]
- 112195285: LOW QUALITY PROTEIN: fatty acyl-CoA reductase 2, chloroplastic [K13356; EC 1.2.1.84]
- 112201510: fatty acyl-CoA reductase 3 [K13356; EC 1.2.1.84]
- 112202108: fatty acyl-CoA reductase 3 [K13356; EC 1.2.1.84]
- 112192586: mevalonate kinase [K00869; EC 2.7.1.36]
- 112164231: serine--glyoxylate aminotransferase [K00830; EC 2.6.1.44, 2.6.1.45, 2.6.1.51]
- 112164572: serine--glyoxylate aminotransferase [K00830; EC 2.6.1.44, 2.6.1.45, 2.6.1.51]
- 112183598: serine--glyoxylate aminotransferase [K00830; EC 2.6.1.44, 2.6.1.45, 2.6.1.51]
- 112167198: isocitrate dehydrogenase [NADP] [K00031; EC 1.1.1.42]
- 112189778: isocitrate dehydrogenase [NADP] [K00031; EC 1.1.1.42]
- 112190501: isocitrate dehydrogenase [NADP] [K00031; EC 1.1.1.42]
- 112192647: isocitrate dehydrogenase [NADP] [K00031; EC 1.1.1.42]
- 121052897: isocitrate dehydrogenase [NADP] peroxisomal-like [K00031; EC 1.1.1.42]
- 112169780: LOW QUALITY PROTEIN: probable sarcosine oxidase [K00306; EC 1.5.3.1, 1.5.3.7]
- 112176478: hydroxymethylglutaryl-CoA lyase, mitochondrial [K01640; EC 4.1.3.4]
- 112194740: hydroxymethylglutaryl-CoA lyase, mitochondrial isoform X1 [K01640; EC 4.1.3.4]
- 112165571: (S)-2-hydroxy-acid oxidase GLO1 isoform X1 [K11517; EC 1.1.3.15]
- 112167524: (S)-2-hydroxy-acid oxidase GLO1 isoform X1 [K11517; EC 1.1.3.15]
- 112174854: (S)-2-hydroxy-acid oxidase GLO1 isoform X1 [K11517; EC 1.1.3.15]
- 112174855: (S)-2-hydroxy-acid oxidase GLO1 isoform X1 [K11517; EC 1.1.3.15]
- 112174857: (S)-2-hydroxy-acid oxidase GLO1 isoform X1 [K11517; EC 1.1.3.15]
- 112183338: peroxisomal (S)-2-hydroxy-acid oxidase GLO4 isoform X1 [K11517; EC 1.1.3.15]
- 112183340: peroxisomal (S)-2-hydroxy-acid oxidase GLO4 isoform X1 [K11517; EC 1.1.3.15]
- 112176552: catalase isozyme 1 [K03781; EC 1.11.1.6]
- 112166373: LOW QUALITY PROTEIN: superoxide dismutase [Cu-Zn], chloroplastic [K04565; EC 1.15.1.1]
- 112191514: superoxide dismutase [Cu-Zn] [K04565; EC 1.15.1.1]
- 112193086: superoxide dismutase [Cu-Zn] 2 [K04565; EC 1.15.1.1]
- 112165575: superoxide dismutase [Mn], mitochondrial [K04564; EC 1.15.1.1]
- 112174368: superoxide dismutase [Fe], chloroplastic [K04564; EC 1.15.1.1]
- 112184618: superoxide dismutase [Mn], mitochondrial [K04564; EC 1.15.1.1]
- 112197794: superoxide dismutase [Fe] 3, chloroplastic isoform X1 [K04564; EC 1.15.1.1]
- 112202499: xanthine dehydrogenase 1 isoform X1 [K00106; EC 1.17.1.4, 1.17.3.2]
- 112165209: tropinone reductase-like 3 [K11147; EC 1.1.-.-]

The pathway described above: Peroxisome - Rosa chinensis (China rose)
KEGG pathway rcn04146
Class: Cellular Processes > Transport and catabolism
